MapMan bin: 10 > 3 > 2 > 3
Species: Solanum tuberosum
Database: MapMan bin assignment (Mercator4 v7, UniTato)
Identifier: 10.3.2.3
Parent bin: Phytohormone action > brassinosteroid > perception and signal transduction
Child terms with annotated genes: 10 > 3 > 2 > 3 > 1 (3); 10 > 3 > 2 > 3 > 2 (7)

10 > 3 > 2 > 3 > 1 (3):
- Soltu.DM.07G021000
- Soltu.DM.03G001350
- Soltu.DM.02G015480

10 > 3 > 2 > 3 > 2 (7):
Soltu.DM.02G006820, Soltu.DM.02G015130, Soltu.DM.03G001120, Soltu.DM.04G034930, Soltu.DM.07G023410, Soltu.DM.10G019320, Soltu.DM.12G005470
